Pathway: Histidine metabolism - Neptunomonas concharum
KEGG pathway ncu00340
Organism: Neptunomonas concharum (Prokaryotes > Bacteria > other Gammaproteobacteria > Neptunomonas)
Projected from a reference pathway through KEGG orthologs, so not all of it need apply to this organism.
Class: Metabolism > Amino acid metabolism

Histidine biosynthesis, PRPP => histidine (module M00026, complete in this genome):
(1) 5-Phospho-alpha-D-ribose 1-diphosphate <=> 1-(5-Phospho-D-ribosyl)-ATP. 1-(5-Phospho-D-ribosyl)-ATP + Diphosphate <=> ATP + 5-Phospho-alpha-D-ribose 1-diphosphate (R01071, EC 2.4.2.17). Catalysed by ATP phosphoribosyltransferase: F0U83_12350; ATP phosphoribosyltransferase regulatory subunit: F0U83_13600.
(2) 1-(5-Phospho-D-ribosyl)-ATP => Phosphoribosyl-AMP. 1-(5-Phospho-D-ribosyl)-ATP + H2O <=> Phosphoribosyl-AMP + Diphosphate (R04035, EC 3.6.1.31). Catalysed by phosphoribosyl-ATP pyrophosphohydrolase: F0U83_16525; phosphoribosyl-AMP cyclohydrolase / phosphoribosyl-ATP pyrophosphohydrolase: hisI (F0U83_06710).
(3) Phosphoribosyl-AMP => 5-(5-Phospho-D-ribosylaminoformimino)-1-(5-phosphoribosyl)-imidazole-4-carboxamide. Phosphoribosyl-AMP + H2O <=> 5-(5-Phospho-D-ribosylaminoformimino)-1-(5-phosphoribosyl)-imidazole-4-carboxamide (R04037, EC 3.5.4.19). Catalysed by phosphoribosyl-AMP cyclohydrolase: hisI (F0U83_16530); phosphoribosyl-AMP cyclohydrolase / phosphoribosyl-ATP pyrophosphohydrolase: hisI.
(4) 5-(5-Phospho-D-ribosylaminoformimino)-1-(5-phosphoribosyl)-imidazole-4-carboxamide <=> N-(5'-Phospho-D-1'-ribulosylformimino)-5-amino-1-(5''-phospho-D-ribosyl)-4-imidazolecarboxamide (R04640, EC 5.3.1.16). Catalysed by phosphoribosylformimino-5-aminoimidazole carboxamide ribotide isomerase: hisA (F0U83_09715).
(5) N-(5'-Phospho-D-1'-ribulosylformimino)-5-amino-1-(5''-phospho-D-ribosyl)-4-imidazolecarboxamide => D-erythro-1-(Imidazol-4-yl)glycerol 3-phosphate. N-(5'-Phospho-D-1'-ribulosylformimino)-5-amino-1-(5''-phospho-D-ribosyl)-4-imidazolecarboxamide + L-Glutamine <=> D-erythro-1-(Imidazol-4-yl)glycerol 3-phosphate + 1-(5'-Phosphoribosyl)-5-amino-4-imidazolecarboxamide + L-Glutamate (R04558, EC 4.3.2.10). Catalysed by imidazole glycerol-phosphate synthase subunit HisF: hisF (F0U83_00860); imidazole glycerol-phosphate synthase subunit HisH: hisH (F0U83_00855).
(6) D-erythro-1-(Imidazol-4-yl)glycerol 3-phosphate => 3-(Imidazol-4-yl)-2-oxopropyl phosphate. D-erythro-1-(Imidazol-4-yl)glycerol 3-phosphate <=> 3-(Imidazol-4-yl)-2-oxopropyl phosphate + H2O (R03457, EC 4.2.1.19). Catalysed by imidazoleglycerol-phosphate dehydratase: hisB (F0U83_00850).
(7) 3-(Imidazol-4-yl)-2-oxopropyl phosphate <=> L-Histidinol phosphate. L-Histidinol phosphate + 2-Oxoglutarate <=> 3-(Imidazol-4-yl)-2-oxopropyl phosphate + L-Glutamate (R03243, EC 2.6.1.9). Catalysed by histidinol-phosphate aminotransferase: F0U83_07060.
(8) L-Histidinol phosphate => L-Histidinol. L-Histidinol phosphate + H2O <=> L-Histidinol + Orthophosphate (R03013, EC 3.1.3.15). Catalysed by histidinol-phosphatase: F0U83_12655, F0U83_15920.
(9) L-Histidinol => L-Histidinal. L-Histidinol + NAD+ <=> L-Histidinal + NADH + H+ (R03012, EC 1.1.1.23). Catalysed by histidinol dehydrogenase: hisD (F0U83_12345).
(10) L-Histidinal => L-Histidine. L-Histidinal + H2O + NAD+ <=> L-Histidine + NADH + H+ (R01163, EC 1.1.1.23). Catalysed by histidinol dehydrogenase: hisD.

Histidine degradation, histidine => N-formiminoglutamate => glutamate (module M00045, complete in this genome):
(1) L-Histidine => Urocanate. L-Histidine <=> Urocanate + Ammonia (R01168, EC 4.3.1.3). Catalysed by histidine ammonia-lyase: hutH (F0U83_13115).
(2) Urocanate => 4-Imidazolone-5-propanoate. 4-Imidazolone-5-propanoate <=> Urocanate + H2O (R02914, EC 4.2.1.49). Catalysed by urocanate hydratase: hutU (F0U83_13120).
(3) 4-Imidazolone-5-propanoate => N-Formimino-L-glutamate. 4-Imidazolone-5-propanoate + H2O <=> N-Formimino-L-glutamate (R02288, EC 3.5.2.7). Catalysed by imidazolonepropionase: F0U83_13130.
(4) N-Formimino-L-glutamate => N-Formyl-L-glutamate. Reaction R02286. No gene is listed for this step.
(5) N-Formyl-L-glutamate => L-Glutamate. Reaction R00525. No gene is listed for this step.
* Alternative to steps 4-5: N-Formimino-L-glutamate => L-Glutamate. N-Formimino-L-glutamate + H2O <=> L-Glutamate + Formamide (R02285, EC 3.5.3.8). Catalysed by formiminoglutamase: F0U83_13125.

Further reactions:
* L-Glutamate + L-Cysteine => gamma-L-Glutamyl-L-cysteine. ATP + L-Glutamate + L-Cysteine <=> ADP + Orthophosphate + gamma-L-Glutamyl-L-cysteine (R00894, EC 6.3.2.2). Catalysed by glutamate---cysteine ligase: F0U83_16230.
* Imidazole-4-acetaldehyde => Imidazole-4-acetate. Imidazole-4-acetaldehyde + NAD+ + H2O <=> Imidazole-4-acetate + NADH + H+ (R04065, EC 1.2.1.3). Catalysed by aldehyde dehydrogenase (NAD+): F0U83_05530.

Modules complete in this genome:
* Histidine biosynthesis, PRPP => histidine (M00026)
* Histidine degradation, histidine => N-formiminoglutamate => glutamate (M00045)
